A KEGG organism pathway
Organism: Telmatherina bonti
Derived from the reference map by orthology, which does not show that the pathway is active here.
Only part of this genome's gene assignments is listed here.

Reactions
  (Xyl)1 (Ser)1 => (Gal)1 (Xyl)1 (Ser)1. UDP-D-galactose + G00154 <=> UDP + G00155 (R05926, EC 2.4.1.133). Catalysed by xylosylprotein 4-beta-galactosyltransferase: b4galt7 (306762894).
  (Gal)2 (GlcA)1 (GlcNAc)1 (Xyl)1 (Ser)1 => (Gal)2 (GlcA)2 (GlcNAc)1 (Xyl)1 (Ser)1. UDP-D-glucuronate + G00162 <=> UDP + G00163 (R05935, EC 2.4.1.225). Catalysed by glucuronyl/N-acetylglucosaminyl transferase EXT2: ext2 (306757624).
  G00164 + UDP-D-glucuronate <=> G00165 + UDP (R10138, EC 2.4.1.225). Catalysed by glucuronyl/N-acetylglucosaminyl transferase EXT2: ext2.
  G00165 + UDP-N-acetyl-D-glucosamine <=> G13062 + UDP (R10139, EC 2.4.1.224). Catalysed by glucuronyl/N-acetylglucosaminyl transferase EXT2: ext2.

Other genes on the map
  hs3st3b1a (306765835): [heparan sulfate]-glucosamine 3-sulfotransferase 3 [K07809; EC 2.8.2.30]
  LOC306771200 (306771200): [heparan sulfate]-glucosamine 3-sulfotransferase 3 [K07809; EC 2.8.2.30]
  hs3st3b1b (306771678): [heparan sulfate]-glucosamine 3-sulfotransferase 3 [K07809; EC 2.8.2.30]

This pathway is Glycosaminoglycan biosynthesis - heparan sulfate / heparin - Telmatherina bonti.
KEGG pathway tbt00534
Class: Metabolism > Glycan biosynthesis and metabolism

Modules complete in this genome
  Glycosaminoglycan biosynthesis, heparan sulfate backbone (M00059)
